Spipo20G0012800 targets (part 3 of 5)
Spirodela polyrhiza, PlantRegMap

Method: promoter scan with the factor's binding motif, no further support

Genes with the motif in their promoter, continued:
Spipo1G0036000, Spipo1G0036100, Spipo1G0036700, Spipo1G0036800, Spipo1G0037300, Spipo1G0037400, Spipo1G0037500, Spipo1G0037700, Spipo1G0037800, Spipo1G0038000, Spipo1G0038100, Spipo1G0038200, Spipo1G0038500, Spipo1G0038700, Spipo1G0038800, Spipo1G0039100, Spipo1G0039200, Spipo1G0039400, Spipo1G0039700, Spipo1G0039800, Spipo1G0040100, Spipo1G0040200, Spipo1G0040500, Spipo1G0040600, Spipo1G0041100,
Spipo1G0041300, Spipo1G0041400, Spipo1G0041600, Spipo1G0041700, Spipo1G0042100, Spipo1G0042300, Spipo1G0042500, Spipo1G0042800, Spipo1G0043100, Spipo1G0043300, Spipo1G0043400, Spipo1G0043500, Spipo1G0043600, Spipo1G0044100, Spipo1G0044200, Spipo1G0044700, Spipo1G0045200, Spipo1G0045300, Spipo1G0045400, Spipo1G0045500, Spipo1G0045600, Spipo1G0045700, Spipo1G0045800, Spipo1G0046000, Spipo1G0046200,
Spipo1G0046500, Spipo1G0046600, Spipo1G0046900, Spipo1G0047100, Spipo1G0047500, Spipo1G0047600, Spipo1G0047700, Spipo1G0047900, Spipo1G0048000, Spipo1G0048200, Spipo1G0048500, Spipo1G0048800, Spipo1G0048900, Spipo1G0049000, Spipo1G0049200, Spipo1G0049300, Spipo1G0049700, Spipo1G0049900, Spipo1G0050000, Spipo1G0050200, Spipo1G0050300, Spipo1G0050400, Spipo1G0050500, Spipo1G0050600, Spipo1G0050700,
Spipo1G0050800, Spipo1G0050900, Spipo1G0051000, Spipo1G0051500, Spipo1G0051700, Spipo1G0051900, Spipo1G0052100, Spipo1G0052400, Spipo1G0052600, Spipo1G0053000, Spipo1G0053200, Spipo1G0053400, Spipo1G0053500, Spipo1G0053600, Spipo1G0053800, Spipo1G0053900, Spipo1G0054000, Spipo1G0054200, Spipo1G0054400, Spipo1G0054700, Spipo1G0054800, Spipo1G0055200, Spipo1G0055300, Spipo1G0055400, Spipo1G0055800,
Spipo1G0055900, Spipo1G0056100, Spipo1G0056200, Spipo1G0056300, Spipo1G0056700, Spipo1G0056900, Spipo1G0057000, Spipo1G0057100, Spipo1G0057200, Spipo1G0057300, Spipo1G0057600, Spipo1G0058100, Spipo1G0058200, Spipo1G0058300, Spipo1G0058400, Spipo1G0058600, Spipo1G0058800, Spipo1G0058900, Spipo1G0059000, Spipo1G0059700, Spipo1G0060100, Spipo1G0060300, Spipo1G0060500, Spipo1G0060700, Spipo1G0060900,
Spipo1G0061000, Spipo1G0061300, Spipo1G0061400, Spipo1G0061500, Spipo1G0061900, Spipo1G0062000, Spipo1G0062200, Spipo1G0062300, Spipo1G0062500, Spipo1G0062600, Spipo1G0063000, Spipo1G0063100, Spipo1G0063400, Spipo1G0063600, Spipo1G0063700, Spipo1G0064000, Spipo1G0064100, Spipo1G0064300, Spipo1G0064700, Spipo1G0064800, Spipo1G0065200, Spipo1G0065300, Spipo1G0065500, Spipo1G0065600, Spipo1G0065800,
Spipo1G0066500, Spipo1G0066600, Spipo1G0066800, Spipo1G0067100, Spipo1G0067200, Spipo1G0067400, Spipo1G0067700, Spipo1G0067800, Spipo1G0067900, Spipo1G0068200, Spipo1G0068300, Spipo1G0068500, Spipo1G0068600, Spipo1G0068800, Spipo1G0068900, Spipo1G0069000, Spipo1G0069400, Spipo1G0069600, Spipo1G0069700, Spipo1G0069900, Spipo1G0070100, Spipo1G0070300, Spipo1G0070400, Spipo1G0070500, Spipo1G0070600,
Spipo1G0071200, Spipo1G0071400, Spipo1G0071500, Spipo1G0071600, Spipo1G0072200, Spipo1G0072400, Spipo1G0072500, Spipo1G0072600, Spipo1G0072700, Spipo1G0072800, Spipo1G0073100, Spipo1G0073300, Spipo1G0073800, Spipo1G0074000, Spipo1G0074300, Spipo1G0074500, Spipo1G0074600, Spipo1G0074700, Spipo1G0074900, Spipo1G0075100, Spipo1G0075200, Spipo1G0075300, Spipo1G0075800, Spipo1G0076000, Spipo1G0076200,
Spipo1G0076300, Spipo1G0076500, Spipo1G0076700, Spipo1G0076800, Spipo1G0077400, Spipo1G0077600, Spipo1G0077700, Spipo1G0077900, Spipo1G0078200, Spipo1G0078400, Spipo1G0079000, Spipo1G0079100, Spipo1G0079300, Spipo1G0080500, Spipo1G0080700, Spipo1G0081100, Spipo1G0081200, Spipo1G0081300, Spipo1G0081700, Spipo1G0081900, Spipo1G0082100, Spipo1G0082400, Spipo1G0082500, Spipo1G0082600, Spipo1G0082700,
Spipo1G0082800, Spipo1G0082900, Spipo1G0083300, Spipo1G0083400, Spipo1G0083500, Spipo1G0083600, Spipo1G0083700, Spipo1G0083800, Spipo1G0084000, Spipo1G0084300, Spipo1G0084400, Spipo1G0084500, Spipo1G0084600, Spipo1G0084700, Spipo1G0084800, Spipo1G0085000, Spipo1G0085300, Spipo1G0085400, Spipo1G0085500, Spipo1G0085600, Spipo1G0085800, Spipo1G0086000, Spipo1G0086100, Spipo1G0086200, Spipo1G0086300,
Spipo1G0086400, Spipo1G0086500, Spipo1G0086700, Spipo1G0087100, Spipo1G0087200, Spipo1G0087400, Spipo1G0087500, Spipo1G0087900, Spipo1G0088000, Spipo1G0088200, Spipo1G0088400, Spipo1G0088600, Spipo1G0088700, Spipo1G0088800, Spipo1G0089100, Spipo1G0089300, Spipo1G0089600, Spipo1G0090000, Spipo1G0090100, Spipo1G0090900, Spipo1G0091000, Spipo1G0091100, Spipo1G0091300, Spipo1G0091500, Spipo1G0091600,
Spipo1G0091900, Spipo1G0092000, Spipo1G0092100, Spipo1G0092400, Spipo1G0092700, Spipo1G0093000, Spipo1G0093100, Spipo1G0093400, Spipo1G0093500, Spipo1G0093600, Spipo1G0093800, Spipo1G0094000, Spipo1G0094100, Spipo1G0094300, Spipo1G0094500, Spipo1G0094600, Spipo1G0094800, Spipo1G0094900, Spipo1G0095000, Spipo1G0095900, Spipo1G0096200, Spipo1G0096400, Spipo1G0096500, Spipo1G0096800, Spipo1G0097200,
Spipo1G0097500, Spipo1G0097600, Spipo1G0097700, Spipo1G0098000, Spipo1G0098300, Spipo1G0098400, Spipo1G0098700, Spipo1G0098800, Spipo1G0099000, Spipo1G0099200, Spipo1G0099400, Spipo1G0099700, Spipo1G0099800, Spipo1G0099900, Spipo1G0100000, Spipo1G0100100, Spipo1G0100300, Spipo1G0100400, Spipo1G0100800, Spipo1G0100900, Spipo1G0101300, Spipo1G0101600, Spipo1G0101700, Spipo1G0101800, Spipo1G0101900,
Spipo1G0102200, Spipo1G0102500, Spipo1G0102700, Spipo1G0103000, Spipo1G0103300, Spipo1G0103400, Spipo1G0103500, Spipo1G0103700, Spipo1G0103900, Spipo1G0104000, Spipo1G0104100, Spipo1G0104200, Spipo1G0104400, Spipo1G0104600, Spipo1G0104700, Spipo1G0105000, Spipo1G0105100, Spipo1G0105200, Spipo1G0105300, Spipo1G0105400, Spipo1G0105600, Spipo1G0105800, Spipo1G0106400, Spipo1G0106600, Spipo1G0106700,
Spipo1G0106900, Spipo1G0107000, Spipo1G0107400, Spipo1G0107700, Spipo1G0107800, Spipo1G0108100, Spipo1G0108200, Spipo1G0108700, Spipo1G0108900, Spipo1G0109400, Spipo1G0109700, Spipo1G0109900, Spipo1G0110000, Spipo1G0110300, Spipo1G0110400, Spipo1G0110600, Spipo1G0110900, Spipo1G0111200, Spipo1G0111400, Spipo1G0111500, Spipo1G0111700, Spipo1G0111800, Spipo1G0111900, Spipo1G0112500, Spipo1G0112600,
Spipo1G0112700, Spipo1G0112900, Spipo1G0113300, Spipo1G0113400, Spipo1G0113500, Spipo1G0114200, Spipo1G0115100, Spipo1G0115200, Spipo1G0115800, Spipo1G0116000, Spipo1G0116200, Spipo1G0116500, Spipo1G0116900, Spipo1G0117000, Spipo1G0117200, Spipo1G0117600, Spipo1G0117900, Spipo1G0118400, Spipo1G0118800, Spipo1G0119200, Spipo1G0119500, Spipo1G0120200, Spipo1G0120300, Spipo1G0120800, Spipo1G0120900,
Spipo1G0121200, Spipo1G0121600, Spipo1G0122400, Spipo1G0122600, Spipo1G0122700, Spipo1G0122800, Spipo1G0123200, Spipo1G0123300, Spipo1G0124600, Spipo1G0124700, Spipo1G0125600, Spipo1G0125700, Spipo1G0125800, Spipo1G0126100, Spipo1G0126400, Spipo20G0000300, Spipo20G0000500, Spipo20G0000600, Spipo20G0000700, Spipo20G0000900, Spipo20G0001000, Spipo20G0001300, Spipo20G0001800, Spipo20G0002300, Spipo20G0002400,
Spipo20G0002900, Spipo20G0003000, Spipo20G0003100, Spipo20G0003500, Spipo20G0003600, Spipo20G0003900, Spipo20G0004100, Spipo20G0004400, Spipo20G0004500, Spipo20G0004700, Spipo20G0005200, Spipo20G0005900, Spipo20G0006200, Spipo20G0006300, Spipo20G0006400, Spipo20G0006600, Spipo20G0006700, Spipo20G0007000, Spipo20G0007100, Spipo20G0007300, Spipo20G0007600, Spipo20G0007700, Spipo20G0007800, Spipo20G0007900, Spipo20G0008000,
Spipo20G0008300, Spipo20G0008400, Spipo20G0008700, Spipo20G0008900, Spipo20G0009000, Spipo20G0009300, Spipo20G0009700, Spipo20G0009800, Spipo20G0010200, Spipo20G0010400, Spipo20G0010800, Spipo20G0010900, Spipo20G0011000, Spipo20G0011300, Spipo20G0011500, Spipo20G0011600, Spipo20G0012000, Spipo20G0012100, Spipo20G0012200, Spipo20G0012400, Spipo20G0012600, Spipo20G0012800, Spipo20G0013100, Spipo20G0013200, Spipo20G0013300,
Spipo20G0013500, Spipo20G0013600, Spipo20G0013800, Spipo20G0013900, Spipo20G0014200, Spipo20G0014300, Spipo20G0014400, Spipo20G0014500, Spipo20G0014600, Spipo20G0014900, Spipo20G0015000, Spipo20G0015100, Spipo20G0015200, Spipo20G0015300, Spipo20G0015400, Spipo20G0015700, Spipo20G0016100, Spipo20G0016200, Spipo20G0016300, Spipo20G0016400, Spipo20G0016600, Spipo20G0016700, Spipo20G0017100, Spipo20G0017200, Spipo20G0017500,
Spipo20G0017600, Spipo20G0017700, Spipo20G0017800, Spipo20G0018500, Spipo20G0018600, Spipo20G0018700, Spipo20G0018900, Spipo20G0019000, Spipo20G0019100, Spipo20G0019500, Spipo20G0019600, Spipo20G0019700, Spipo20G0020100, Spipo20G0020600, Spipo20G0021000, Spipo20G0021100, Spipo20G0021200, Spipo20G0021300, Spipo20G0022300, Spipo20G0022400, Spipo20G0022700, Spipo20G0022900, Spipo20G0023000, Spipo20G0023100, Spipo20G0023200,
Spipo20G0023300, Spipo20G0023400, Spipo20G0023500, Spipo20G0023800, Spipo20G0023900, Spipo20G0024000, Spipo20G0024100, Spipo20G0024200, Spipo20G0024300, Spipo20G0024500, Spipo20G0024700, Spipo20G0024800, Spipo20G0024900, Spipo20G0025000, Spipo20G0025200, Spipo20G0025500, Spipo20G0025600, Spipo20G0025900, Spipo20G0026000, Spipo20G0026100, Spipo20G0026200, Spipo20G0026300, Spipo20G0026400, Spipo20G0026500, Spipo20G0026700,
Spipo20G0026800, Spipo20G0027000, Spipo20G0027100, Spipo20G0027300, Spipo20G0027500, Spipo20G0027800, Spipo20G0028000, Spipo20G0028100, Spipo20G0028200, Spipo20G0028700, Spipo20G0028800, Spipo20G0029000, Spipo20G0029300, Spipo20G0029400, Spipo20G0029500, Spipo20G0029600, Spipo20G0029800, Spipo20G0030000, Spipo20G0030100, Spipo20G0030200, Spipo20G0030400, Spipo20G0030500, Spipo20G0030700, Spipo20G0030800, Spipo20G0031000,
Spipo20G0031100, Spipo20G0031600, Spipo20G0031800, Spipo20G0032300, Spipo20G0032700, Spipo20G0033000, Spipo20G0033100, Spipo20G0033200, Spipo20G0033400, Spipo20G0033500, Spipo20G0033600, Spipo20G0033700, Spipo20G0034000, Spipo20G0034100, Spipo20G0034400, Spipo20G0034500, Spipo20G0034700, Spipo20G0034900, Spipo20G0035000, Spipo20G0035500, Spipo20G0035600, Spipo20G0035700, Spipo20G0035800, Spipo20G0036000, Spipo20G0036100,
Spipo20G0036300, Spipo20G0036400, Spipo20G0036500, Spipo20G0036600, Spipo20G0036700, Spipo20G0037100, Spipo20G0037200, Spipo20G0037800, Spipo20G0037900, Spipo21G0000500, Spipo21G0000600, Spipo21G0000900, Spipo21G0002100, Spipo21G0002200, Spipo21G0003100, Spipo21G0003200, Spipo21G0003300, Spipo21G0003400, Spipo21G0003500, Spipo21G0003600, Spipo21G0003700, Spipo21G0003800, Spipo21G0003900, Spipo21G0004000, Spipo21G0004200,
Spipo21G0004300, Spipo21G0004400, Spipo21G0004900, Spipo21G0005000, Spipo21G0005300, Spipo21G0005600, Spipo21G0005700, Spipo21G0005800, Spipo21G0005900, Spipo21G0006000, Spipo21G0006300, Spipo21G0006400, Spipo21G0006600, Spipo21G0007000, Spipo21G0007200, Spipo21G0007400, Spipo21G0007600, Spipo21G0007700, Spipo21G0007800, Spipo21G0008000, Spipo21G0008300, Spipo21G0008700, Spipo21G0009000, Spipo21G0009700, Spipo21G0009800,
Spipo21G0009900, Spipo21G0010000, Spipo21G0010100, Spipo21G0010200, Spipo21G0010300, Spipo21G0010400, Spipo21G0010500, Spipo21G0011200, Spipo21G0011500, Spipo21G0011900, Spipo21G0012200, Spipo21G0012300, Spipo21G0012400, Spipo21G0012700, Spipo21G0012800, Spipo21G0013700, Spipo21G0013800, Spipo21G0014000, Spipo21G0014200, Spipo21G0014600, Spipo21G0014800, Spipo21G0015000, Spipo21G0015100, Spipo21G0015200, Spipo21G0015500,
Spipo21G0015600, Spipo21G0016000, Spipo21G0016100, Spipo21G0016200, Spipo21G0016400, Spipo21G0016600, Spipo21G0016700, Spipo21G0016800, Spipo21G0016900, Spipo21G0017000, Spipo21G0017200, Spipo21G0017400, Spipo21G0017500, Spipo21G0017600, Spipo21G0017700, Spipo21G0017800, Spipo21G0018000, Spipo21G0018100, Spipo21G0018400, Spipo21G0018700, Spipo21G0019100, Spipo21G0019200, Spipo21G0019400, Spipo21G0019800, Spipo21G0020300,
Spipo21G0020400, Spipo21G0020500, Spipo21G0021100, Spipo21G0021900, Spipo21G0022000, Spipo21G0022100, Spipo21G0022300, Spipo21G0022600, Spipo21G0022700, Spipo21G0022900, Spipo21G0023000, Spipo21G0023300, Spipo21G0023400, Spipo21G0024000, Spipo21G0024400, Spipo21G0024500, Spipo21G0024600, Spipo21G0024900, Spipo21G0025000, Spipo21G0025300, Spipo21G0025500, Spipo21G0026200, Spipo21G0026300, Spipo21G0026400, Spipo21G0026600,
Spipo21G0027000, Spipo21G0027100, Spipo21G0027400, Spipo21G0027500, Spipo21G0027800, Spipo21G0028200, Spipo21G0028800, Spipo21G0028900, Spipo21G0029000, Spipo21G0029100, Spipo21G0029500, Spipo21G0029600, Spipo21G0030200, Spipo21G0030300, Spipo21G0030600, Spipo21G0031200, Spipo21G0031700, Spipo21G0031800, Spipo21G0032000, Spipo21G0032400, Spipo21G0033400, Spipo21G0033700, Spipo21G0033800, Spipo21G0034100, Spipo21G0034900,
Spipo21G0035000, Spipo21G0035300, Spipo21G0035600, Spipo21G0035900, Spipo21G0036200, Spipo21G0036400, Spipo21G0036500, Spipo21G0037100, Spipo21G0037300, Spipo21G0037400, Spipo21G0037500, Spipo21G0037700, Spipo21G0038000, Spipo21G0039200, Spipo21G0040000, Spipo21G0040200, Spipo21G0040300, Spipo21G0040700, Spipo21G0040800, Spipo21G0040900, Spipo21G0041200, Spipo21G0041300, Spipo21G0041600, Spipo21G0041800, Spipo21G0042000,
Spipo21G0042200, Spipo21G0042800, Spipo21G0042900, Spipo21G0043000, Spipo21G0043100, Spipo21G0043400, Spipo21G0043700, Spipo22G0000100, Spipo22G0000400, Spipo22G0000500, Spipo22G0000700, Spipo22G0001000, Spipo22G0001800, Spipo22G0001900, Spipo22G0002000, Spipo22G0002400, Spipo22G0002700, Spipo22G0002900, Spipo22G0003000, Spipo22G0003200, Spipo22G0003700, Spipo22G0003900, Spipo22G0004200, Spipo22G0004300, Spipo22G0004400,
Spipo22G0004500, Spipo22G0004600, Spipo22G0005000, Spipo22G0005600, Spipo22G0005800, Spipo22G0006100, Spipo22G0006400, Spipo22G0006500, Spipo22G0006600, Spipo22G0006700, Spipo22G0006800, Spipo22G0006900, Spipo22G0007100, Spipo22G0007200, Spipo22G0007300, Spipo22G0007400, Spipo22G0007500, Spipo22G0007600, Spipo22G0007700, Spipo22G0007800, Spipo22G0008000, Spipo22G0008100, Spipo22G0008200, Spipo22G0008400, Spipo22G0008500,
Spipo22G0008600, Spipo22G0008700, Spipo22G0008800, Spipo22G0008900, Spipo22G0009100, Spipo22G0009400, Spipo22G0010100, Spipo22G0010200, Spipo22G0010300, Spipo22G0010500, Spipo22G0011100, Spipo22G0011200, Spipo22G0011400, Spipo22G0011500, Spipo22G0011600, Spipo22G0011800, Spipo22G0012000, Spipo22G0012400, Spipo22G0012600, Spipo22G0012800, Spipo22G0012900, Spipo22G0013000, Spipo22G0013300, Spipo22G0013400, Spipo22G0013500,
Spipo22G0013600, Spipo22G0013700, Spipo22G0014000, Spipo22G0014500, Spipo22G0014700, Spipo22G0014800, Spipo22G0014900, Spipo22G0015000, Spipo22G0015100, Spipo22G0015400, Spipo22G0015500, Spipo22G0015600, Spipo22G0015700, Spipo22G0015800, Spipo22G0015900, Spipo22G0016200, Spipo22G0016700, Spipo22G0017100, Spipo22G0017200, Spipo22G0017300, Spipo22G0017400, Spipo22G0017500, Spipo22G0017600, Spipo22G0017700, Spipo22G0018000,
Spipo22G0018300, Spipo22G0018600, Spipo22G0018700, Spipo22G0018800, Spipo22G0019300, Spipo22G0019600, Spipo22G0020100, Spipo22G0020600, Spipo22G0020700, Spipo22G0021300, Spipo22G0021400, Spipo22G0021700, Spipo22G0021800, Spipo22G0022000, Spipo22G0022200, Spipo22G0022300, Spipo22G0022700, Spipo22G0023000, Spipo22G0023100, Spipo22G0023200, Spipo22G0023400, Spipo22G0023500, Spipo22G0024200, Spipo22G0024400, Spipo22G0024500,
Spipo22G0024800, Spipo22G0024900, Spipo22G0025000, Spipo22G0025100, Spipo22G0026300, Spipo22G0026400, Spipo22G0026500, Spipo22G0026600, Spipo22G0027000, Spipo22G0027100, Spipo22G0027400, Spipo22G0027500, Spipo22G0027600, Spipo22G0027700, Spipo22G0027800, Spipo22G0028100, Spipo22G0028200, Spipo22G0028400, Spipo22G0028500, Spipo22G0028600, Spipo22G0028700, Spipo22G0028800, Spipo22G0029000, Spipo22G0029100, Spipo22G0029300,
Spipo22G0029600, Spipo22G0030400, Spipo22G0031000, Spipo22G0031100, Spipo22G0031300, Spipo22G0031400, Spipo22G0031500, Spipo22G0031900, Spipo22G0033100, Spipo22G0033200, Spipo22G0033500, Spipo22G0033600, Spipo22G0034000, Spipo22G0034100, Spipo22G0034200, Spipo22G0034400, Spipo22G0034500, Spipo22G0034600, Spipo22G0034700, Spipo22G0035200, Spipo22G0035400, Spipo22G0035800, Spipo22G0035900, Spipo22G0036400, Spipo22G0036600,
Spipo22G0036800, Spipo22G0036900, Spipo22G0037000, Spipo22G0037200, Spipo22G0037300, Spipo22G0037800, Spipo22G0038000, Spipo22G0038100, Spipo22G0038300, Spipo22G0038700, Spipo22G0038800, Spipo22G0038900, Spipo22G0039000, Spipo22G0039100, Spipo22G0039300, Spipo22G0040100, Spipo22G0040200, Spipo22G0040400, Spipo22G0040500, Spipo22G0040600, Spipo22G0040700, Spipo22G0040800, Spipo22G0041500, Spipo22G0042000, Spipo22G0042100,
Spipo22G0042400, Spipo22G0042800, Spipo22G0042900, Spipo22G0043200, Spipo22G0043600, Spipo22G0043800, Spipo22G0044000, Spipo22G0044100, Spipo22G0044500, Spipo22G0044800, Spipo22G0045000, Spipo22G0045400, Spipo23G0001600, Spipo23G0001700, Spipo23G0001800, Spipo23G0001900, Spipo23G0002000, Spipo23G0002100, Spipo23G0002400, Spipo23G0002500, Spipo23G0002600, Spipo23G0002700, Spipo23G0003600, Spipo23G0004000, Spipo23G0004100,
Spipo23G0004200, Spipo23G0004300, Spipo23G0004500, Spipo23G0005200, Spipo23G0005300, Spipo23G0005500, Spipo23G0005700, Spipo23G0005800, Spipo23G0006000, Spipo23G0006100, Spipo23G0006400, Spipo23G0006500, Spipo23G0006600, Spipo23G0006800, Spipo23G0006900, Spipo23G0007000, Spipo23G0007100, Spipo23G0007200, Spipo23G0007500, Spipo23G0008300, Spipo23G0008500, Spipo23G0008800, Spipo23G0009100, Spipo23G0010200, Spipo23G0010400,
Spipo23G0010500, Spipo23G0010600, Spipo23G0010700, Spipo23G0011000, Spipo23G0011200, Spipo23G0011700, Spipo23G0011900, Spipo23G0012300, Spipo23G0012400, Spipo23G0012500, Spipo23G0012700, Spipo23G0012900, Spipo23G0013000, Spipo23G0013100, Spipo23G0013300, Spipo23G0013900, Spipo23G0014000, Spipo23G0014200, Spipo23G0014400, Spipo23G0014600, Spipo23G0014700, Spipo23G0014800, Spipo23G0014900, Spipo23G0015000, Spipo23G0015200,
Spipo23G0015300, Spipo23G0015600, Spipo23G0015800, Spipo23G0016200, Spipo23G0016300, Spipo23G0016400, Spipo23G0016600, Spipo23G0016800, Spipo23G0016900, Spipo23G0017100, Spipo23G0017300, Spipo23G0017600, Spipo23G0017800, Spipo23G0018000, Spipo23G0018100, Spipo23G0018300, Spipo23G0018600, Spipo23G0019100, Spipo23G0020100, Spipo23G0020300, Spipo23G0020400, Spipo23G0020600, Spipo23G0020900, Spipo23G0021000, Spipo23G0021200,
Spipo23G0021300, Spipo23G0021400, Spipo23G0022000, Spipo23G0022200, Spipo23G0022600, Spipo23G0022700, Spipo23G0022800, Spipo23G0022900, Spipo23G0023300, Spipo23G0023700, Spipo23G0023800, Spipo23G0023900, Spipo23G0024000, Spipo23G0024200, Spipo23G0024300, Spipo23G0024400, Spipo23G0024600, Spipo23G0024700, Spipo23G0024900, Spipo23G0025000, Spipo23G0025100, Spipo23G0025200, Spipo23G0025800, Spipo23G0026000, Spipo23G0026100,
Spipo23G0026300, Spipo23G0026600, Spipo23G0026700, Spipo23G0026900, Spipo23G0027000, Spipo23G0027100, Spipo23G0027200, Spipo23G0027700, Spipo23G0027900, Spipo23G0028000, Spipo23G0028100, Spipo23G0028200, Spipo23G0028300, Spipo23G0029100, Spipo23G0029700, Spipo23G0029800, Spipo23G0030000, Spipo23G0030100, Spipo23G0030200, Spipo23G0030500, Spipo23G0031100, Spipo23G0031200, Spipo23G0031400, Spipo23G0031500, Spipo23G0031600,
Spipo23G0031700, Spipo23G0032000, Spipo23G0032200, Spipo23G0032400, Spipo23G0032500, Spipo23G0032900, Spipo23G0033000, Spipo23G0033100, Spipo23G0033400, Spipo23G0033500, Spipo23G0033600, Spipo23G0034000, Spipo23G0034200, Spipo23G0034300, Spipo23G0034400, Spipo23G0034900, Spipo23G0035000, Spipo23G0035200, Spipo23G0035500, Spipo23G0035600, Spipo23G0035700, Spipo23G0036000, Spipo23G0036100, Spipo23G0037300, Spipo23G0037700,
Spipo23G0037800, Spipo23G0038000, Spipo23G0038100, Spipo23G0038400, Spipo23G0038600, Spipo23G0038700, Spipo23G0038800, Spipo23G0038900, Spipo23G0039100, Spipo23G0039500, Spipo23G0039700, Spipo23G0040500, Spipo23G0040600, Spipo23G0040700, Spipo23G0040800, Spipo23G0041000, Spipo23G0041300, Spipo23G0041800, Spipo23G0041900, Spipo23G0042100, Spipo23G0042200, Spipo23G0042300, Spipo23G0042400, Spipo23G0042500, Spipo23G0042600,
Spipo23G0042700, Spipo23G0042900, Spipo23G0043200, Spipo23G0043300, Spipo23G0043600, Spipo23G0043900, Spipo23G0044400, Spipo24G0000400, Spipo24G0000500, Spipo24G0000600, Spipo24G0000700, Spipo24G0000800, Spipo24G0001200, Spipo24G0001300, Spipo24G0001500, Spipo24G0001700, Spipo24G0002000, Spipo24G0002200, Spipo24G0002500, Spipo24G0002600, Spipo24G0002700, Spipo24G0002900, Spipo24G0003200, Spipo24G0003800, Spipo24G0004300,
Spipo24G0004400, Spipo24G0004800, Spipo24G0004900, Spipo24G0005100, Spipo24G0005200, Spipo24G0005300, Spipo24G0005400, Spipo24G0005500, Spipo24G0005700, Spipo24G0005800, Spipo24G0006300, Spipo24G0006600, Spipo24G0006700, Spipo24G0006900, Spipo24G0007000, Spipo24G0007400, Spipo24G0007500, Spipo24G0007600, Spipo24G0007800, Spipo24G0008600, Spipo24G0008700, Spipo24G0008800, Spipo24G0008900, Spipo24G0009100, Spipo24G0009200,
Spipo24G0009300, Spipo24G0009600, Spipo24G0009800, Spipo24G0009900, Spipo24G0010100, Spipo24G0010200, Spipo24G0010500, Spipo24G0010800, Spipo24G0011500, Spipo24G0011600, Spipo24G0011700, Spipo24G0011800, Spipo24G0012000, Spipo24G0012300, Spipo24G0012400, Spipo24G0012700, Spipo24G0012800, Spipo24G0013300, Spipo24G0014000, Spipo24G0014300, Spipo24G0014600, Spipo24G0014700, Spipo24G0015000, Spipo24G0015100, Spipo24G0015500,
Spipo24G0016000, Spipo24G0016200, Spipo24G0016300, Spipo24G0016400, Spipo24G0016500, Spipo24G0016800, Spipo24G0017300, Spipo24G0017500, Spipo24G0017600, Spipo24G0017900, Spipo24G0018000, Spipo24G0018400, Spipo24G0018900, Spipo24G0019200, Spipo24G0019300, Spipo24G0019500, Spipo24G0019800, Spipo24G0020000, Spipo24G0020100, Spipo24G0020200, Spipo24G0020400, Spipo24G0020600, Spipo24G0020800, Spipo24G0021000, Spipo24G0021600,
Spipo24G0021800, Spipo24G0021900, Spipo24G0022200, Spipo24G0022500, Spipo24G0022600, Spipo24G0022900, Spipo24G0023000, Spipo24G0023200, Spipo24G0023400, Spipo24G0023600, Spipo24G0023700, Spipo24G0023900, Spipo24G0024200, Spipo24G0024300, Spipo24G0024500, Spipo24G0024600, Spipo24G0025000, Spipo24G0025100, Spipo24G0025300, Spipo24G0025400, Spipo24G0026100, Spipo24G0026300, Spipo24G0026400, Spipo24G0026700, Spipo24G0026800,
Spipo24G0027000, Spipo24G0027200, Spipo24G0027300, Spipo24G0027600, Spipo24G0028100, Spipo24G0028200, Spipo24G0028800, Spipo24G0029000, Spipo24G0029100, Spipo24G0029200, Spipo24G0029600, Spipo24G0029700, Spipo24G0029900, Spipo24G0030100, Spipo24G0030200, Spipo24G0030400, Spipo24G0030600, Spipo24G0030700, Spipo24G0030900, Spipo24G0031000, Spipo24G0031100, Spipo24G0031200, Spipo24G0031400, Spipo24G0031500, Spipo24G0031900,
Spipo24G0032000, Spipo24G0032100, Spipo24G0032200, Spipo24G0032300, Spipo25G0000100, Spipo25G0000200, Spipo25G0000300, Spipo25G0000400, Spipo25G0000900, Spipo25G0001100, Spipo25G0001200, Spipo25G0001300, Spipo25G0001400, Spipo25G0001600, Spipo25G0001700, Spipo25G0001800, Spipo25G0001900, Spipo25G0002100, Spipo25G0002500, Spipo25G0002600, Spipo25G0003000, Spipo25G0004000, Spipo25G0004300, Spipo25G0004400, Spipo25G0004600,
Spipo25G0004700, Spipo25G0004800, Spipo25G0004900, Spipo25G0005000, Spipo25G0005100, Spipo25G0005200, Spipo25G0005300, Spipo25G0005700, Spipo25G0005800, Spipo25G0006300, Spipo25G0006400, Spipo25G0007200, Spipo25G0007400, Spipo25G0007700, Spipo25G0008100, Spipo25G0008200, Spipo25G0008400, Spipo25G0009200, Spipo25G0009300, Spipo25G0009500, Spipo25G0009600, Spipo25G0010100, Spipo25G0010200, Spipo25G0010400, Spipo25G0010600,
Spipo25G0010700, Spipo25G0010800, Spipo25G0010900, Spipo25G0011000, Spipo25G0011200, Spipo25G0011400, Spipo25G0011500, Spipo25G0011600, Spipo25G0011700, Spipo25G0012300, Spipo25G0012400, Spipo25G0012600, Spipo25G0012800, Spipo25G0013000, Spipo25G0013100, Spipo25G0013200, Spipo25G0013300, Spipo25G0013700, Spipo25G0013800, Spipo25G0014000, Spipo25G0014100, Spipo25G0014200, Spipo25G0014400, Spipo25G0014500, Spipo25G0014600,
Spipo25G0014700, Spipo25G0014800, Spipo25G0015000, Spipo25G0015100, Spipo25G0015200, Spipo25G0015300, Spipo25G0015500, Spipo25G0015800, Spipo25G0016300, Spipo25G0016800, Spipo25G0017000, Spipo25G0017100, Spipo25G0017300, Spipo25G0018300, Spipo25G0019000, Spipo25G0019100, Spipo25G0019300, Spipo25G0019400, Spipo25G0019700, Spipo25G0019800, Spipo26G0000200, Spipo26G0000300, Spipo26G0000500, Spipo26G0000600, Spipo26G0000700,
Spipo26G0000800, Spipo26G0000900, Spipo26G0001000, Spipo26G0001100, Spipo26G0001400, Spipo26G0001600, Spipo26G0001900, Spipo26G0002200, Spipo26G0002300, Spipo26G0002600, Spipo26G0002800, Spipo26G0002900, Spipo26G0003000, Spipo26G0003100, Spipo26G0003200, Spipo26G0003300, Spipo26G0003400, Spipo26G0004000, Spipo26G0004300, Spipo26G0004400, Spipo26G0004600, Spipo26G0004700, Spipo26G0005000, Spipo26G0005400, Spipo26G0005600,
Spipo26G0005900, Spipo26G0006000, Spipo26G0006900, Spipo26G0007000, Spipo26G0007200, Spipo26G0007300, Spipo26G0007400, Spipo26G0007700, Spipo26G0007800, Spipo26G0007900, Spipo26G0008100, Spipo26G0008500, Spipo26G0008600, Spipo26G0008700, Spipo26G0009300, Spipo26G0009700, Spipo26G0010400, Spipo26G0010500, Spipo26G0010700, Spipo26G0010800, Spipo26G0011100, Spipo26G0011300, Spipo26G0011600, Spipo26G0011700, Spipo26G0012000,
Spipo26G0012100, Spipo26G0012200, Spipo26G0013500, Spipo26G0013800, Spipo26G0014700, Spipo26G0014800, Spipo26G0015200, Spipo26G0015300, Spipo26G0015400, Spipo26G0015600, Spipo26G0015900, Spipo26G0016000, Spipo26G0016200, Spipo26G0016300, Spipo26G0016600, Spipo26G0017100, Spipo26G0017200, Spipo26G0017300, Spipo26G0017400, Spipo26G0017500, Spipo26G0017600, Spipo26G0017800, Spipo26G0017900, Spipo26G0018000, Spipo26G0018600,
Spipo26G0019000, Spipo26G0019200, Spipo26G0019300, Spipo26G0019600, Spipo26G0020000, Spipo26G0020500, Spipo26G0020700, Spipo26G0020800, Spipo26G0021400, Spipo26G0021500, Spipo26G0021600, Spipo26G0021700, Spipo26G0021800, Spipo26G0022200, Spipo26G0022300, Spipo26G0022900, Spipo26G0023000, Spipo26G0023100, Spipo26G0023200, Spipo26G0023300, Spipo26G0023400, Spipo26G0023500, Spipo26G0023700, Spipo26G0023900, Spipo26G0024000,
Spipo26G0024100, Spipo26G0024200, Spipo26G0024300, Spipo26G0024500, Spipo26G0024600, Spipo26G0025000, Spipo26G0025100, Spipo26G0025500, Spipo26G0026000, Spipo26G0026100, Spipo26G0026200, Spipo26G0026300, Spipo26G0026400, Spipo26G0026500, Spipo26G0026800, Spipo26G0026900, Spipo26G0027000, Spipo26G0027100, Spipo26G0027200, Spipo26G0027400, Spipo26G0027600, Spipo26G0028200, Spipo26G0028300, Spipo26G0028400, Spipo26G0028500,
Spipo26G0028700, Spipo26G0028800, Spipo26G0029000, Spipo26G0029100, Spipo26G0029200, Spipo26G0029500, Spipo26G0029700, Spipo27G0000200, Spipo27G0000700, Spipo27G0000800, Spipo27G0001100, Spipo27G0001600, Spipo27G0001800, Spipo27G0002000, Spipo27G0002400, Spipo27G0002600, Spipo27G0002800, Spipo27G0003000, Spipo27G0003100, Spipo27G0003200, Spipo27G0003300, Spipo27G0003400, Spipo27G0003500, Spipo27G0003600, Spipo27G0003700,
Spipo27G0003800, Spipo27G0004100, Spipo27G0004300, Spipo27G0004400, Spipo27G0004500, Spipo27G0004600, Spipo27G0004700, Spipo27G0004800, Spipo27G0005200, Spipo27G0005400, Spipo27G0005700, Spipo27G0005800, Spipo27G0005900, Spipo27G0006000, Spipo27G0006200, Spipo27G0006300, Spipo27G0006400, Spipo27G0006600, Spipo27G0006700, Spipo27G0006800, Spipo27G0007300, Spipo27G0007400, Spipo27G0007800, Spipo27G0007900, Spipo27G0008100,
Spipo27G0008200, Spipo27G0008500, Spipo27G0008700, Spipo27G0008800, Spipo27G0009100, Spipo27G0009400, Spipo27G0009500, Spipo27G0009700, Spipo27G0009900, Spipo27G0010000, Spipo27G0010100, Spipo27G0010200, Spipo27G0010400, Spipo27G0010700, Spipo27G0010800, Spipo27G0010900, Spipo27G0011000, Spipo27G0011700, Spipo27G0011800, Spipo27G0012000, Spipo27G0012100, Spipo27G0013500, Spipo27G0015200, Spipo27G0015600, Spipo27G0015700,
Spipo27G0016000, Spipo27G0016200, Spipo27G0016400, Spipo27G0016500, Spipo27G0016800, Spipo27G0016900, Spipo27G0017000, Spipo27G0017200, Spipo27G0017600, Spipo27G0017800, Spipo27G0017900, Spipo27G0018000, Spipo27G0018100, Spipo27G0018200, Spipo27G0018300, Spipo27G0018600, Spipo27G0018900, Spipo27G0019000, Spipo27G0019500, Spipo27G0019600, Spipo27G0019700, Spipo27G0019800, Spipo27G0020000, Spipo27G0020100, Spipo27G0020200,
Spipo27G0020400, Spipo27G0020900, Spipo27G0021200, Spipo27G0021500, Spipo27G0021600, Spipo28G0000300, Spipo28G0000700, Spipo28G0000900, Spipo28G0001000, Spipo28G0001100, Spipo28G0001200, Spipo28G0001500, Spipo28G0001600, Spipo28G0001800, Spipo28G0002300, Spipo28G0002700, Spipo28G0003300, Spipo28G0003500, Spipo28G0003800, Spipo28G0004300, Spipo28G0004600, Spipo28G0005000, Spipo28G0005500, Spipo28G0005600, Spipo28G0005900,
Spipo28G0006000, Spipo28G0006200, Spipo28G0006300, Spipo28G0006400, Spipo28G0007100, Spipo28G0007400, Spipo28G0007500, Spipo28G0007700, Spipo28G0008100, Spipo28G0008400, Spipo28G0008500, Spipo28G0008700, Spipo28G0009000, Spipo28G0009400, Spipo28G0009600, Spipo28G0009900, Spipo28G0010200, Spipo28G0010300, Spipo28G0010400, Spipo28G0010500, Spipo28G0010700, Spipo28G0010800, Spipo28G0010900, Spipo28G0011000, Spipo28G0011300,
Spipo28G0011400, Spipo28G0011500, Spipo28G0011700, Spipo28G0011800, Spipo28G0011900, Spipo28G0012000, Spipo28G0012200, Spipo28G0012300, Spipo28G0012400, Spipo28G0012500, Spipo28G0012800, Spipo28G0013100, Spipo28G0013300, Spipo28G0014100, Spipo28G0014300, Spipo28G0014500, Spipo28G0014900, Spipo28G0015000, Spipo28G0015400, Spipo28G0015500, Spipo28G0015800, Spipo28G0015900, Spipo28G0016600, Spipo28G0016700, Spipo28G0017500,
Spipo28G0017600, Spipo28G0017700, Spipo28G0017900, Spipo28G0018000, Spipo28G0018100, Spipo28G0018200, Spipo28G0018300, Spipo28G0018400, Spipo28G0018800, Spipo28G0019100, Spipo28G0019300, Spipo28G0019700, Spipo28G0020000, Spipo28G0020100, Spipo28G0020300, Spipo28G0020400, Spipo28G0020500, Spipo28G0020700, Spipo28G0021100, Spipo28G0021800, Spipo28G0021900, Spipo28G0022000, Spipo28G0022100, Spipo28G0022200, Spipo28G0022300,
Spipo28G0022400, Spipo28G0022600, Spipo28G0023000, Spipo28G0023100, Spipo28G0023200, Spipo28G0023300, Spipo28G0023400, Spipo28G0023500, Spipo28G0023700, Spipo28G0023900, Spipo28G0024700, Spipo28G0024800, Spipo28G0024900, Spipo28G0025700, Spipo28G0025800, Spipo28G0026100, Spipo28G0026300, Spipo28G0026600, Spipo28G0027000, Spipo28G0027100, Spipo29G0000500, Spipo29G0000600, Spipo29G0000800, Spipo29G0000900, Spipo29G0001000,
Spipo29G0001300, Spipo29G0001400, Spipo29G0001800, Spipo29G0001900, Spipo29G0002000, Spipo29G0002400, Spipo29G0002500, Spipo29G0002700, Spipo29G0002800, Spipo29G0002900, Spipo29G0003000, Spipo29G0003200, Spipo29G0003300, Spipo29G0003400, Spipo29G0003500, Spipo29G0003600, Spipo29G0004100, Spipo29G0004200, Spipo29G0004300, Spipo29G0004400, Spipo29G0004500, Spipo29G0004700, Spipo29G0005300, Spipo29G0005400, Spipo29G0005500
